EMBL GEMs Allofustis seminis DSM 15817: Nucleotide Salvage Pathway
Organism: Allofustis seminis DSM 15817
74 reactions and 31 genes.
The model file names no subsystems; reactions are grouped by the subsystem or pathway that their identifiers have in BiGG, VMH, KEGG or MetaCyc, so a group may be only a fragment of its pathway.

1. Adenylate kinase (ADK1), EC 2.7.4.3
   AMP + ATP ⇌ 2 ADP  (cytosol)
   Genes: WP_018659687.1

2. Adentylate kinase (GTP) (ADK3), EC 2.7.4.4
   AMP + GTP ⇌ ADP + GDP  (cytosol)
   Genes: WP_018659687.1 or WP_018659987.1

3. Adenosine kinase (ADNK1), EC 2.7.1.74
   Adenosine + ATP → ADP + AMP + H+  (cytosol)
   Genes: WP_018659639.1 or WP_018659687.1

4. ATP amine hydrolysis (spontaneous) (ATPHs), EC 3.5.4.18
   ATP + H+ + H2O → ITP + Ammonium  (cytosol)
   Genes: none (spontaneous)

5. Adentylate kinase (ITP) (ADK4)
   AMP + ITP ⇌ ADP + IDP  (cytosol)
   Genes: WP_018659687.1

6. Nucleoside-triphosphatase (ITP) (NTP10), EC 3.6.1.5
   H2O + ITP → H+ + IDP + Phosphate  (cytosol)
   Genes: WP_018658877.1

7. Nucleoside triphosphate pyrophosphorylase (itp) (NTPP9), EC 3.6.1.8
   H2O + ITP → H+ + IMP + Diphosphate  (cytosol)
   Genes: WP_018659821.1 or WP_051079242.1

8. Cytidine deaminase (CYTD), EC 3.5.4.5
   Cytidine + H+ + H2O → Ammonium + Uridine  (cytosol)
   Genes: WP_018658831.1

9. Pyrimidine-nucleoside phosphorylase (uracil) (PYNP2r), EC 2.4.2.3
   Phosphate + Uridine ⇌ Alpha-D-Ribose 1-phosphate + Uracil  (cytosol)
   Genes: WP_018658946.1

10. Purine-nucleoside phosphorylase (Adenosine) (PUNP1), EC 2.4.2.1
   Adenosine + Phosphate ⇌ Adenine + Alpha-D-Ribose 1-phosphate  (cytosol)
   Genes: WP_018658647.1 or WP_018658795.1

11. Adenine phosphoribosyltransferase (ADPT), EC 2.4.2.8
   Adenine + 5-Phospho-alpha-D-ribose 1-diphosphate → AMP + Diphosphate  (cytosol)
   Genes: WP_018658671.1

12. Purine-nucleoside phosphorylase (Deoxyadenosine) (PUNP2), EC 2.4.2.1
   Deoxyadenosine + Phosphate ⇌ 2-Deoxy-D-ribose 1-phosphate + Adenine  (cytosol)
   Genes: WP_018658647.1 or WP_018658795.1

13. Deoxyuridine phosphorylase (DURIPP), EC 2.4.2.4
   Deoxyuridine + Phosphate ⇌ 2-Deoxy-D-ribose 1-phosphate + Uracil  (cytosol)
   Genes: WP_018658946.1

14. Purine-nucleoside phosphorylase (Deoxyguanosine) (PUNP4), EC 2.4.2.4
   Deoxyguanosine + Phosphate ⇌ 2-Deoxy-D-ribose 1-phosphate + Guanine  (cytosol)
   Genes: WP_018658647.1 or WP_018658795.1

15. Purine-nucleoside phosphorylase (Deoxyinosine) (PUNP6), EC 2.4.2.4
   Deoxyinosine + Phosphate ⇌ 2-Deoxy-D-ribose 1-phosphate + Hypoxanthine  (cytosol)
   Genes: WP_018658647.1 or WP_018658795.1

16. Thymidine phosphorylase (TMDPP), EC 2.4.2.4
   Phosphate + Thymidine ⇌ 2-Deoxy-D-ribose 1-phosphate + Thymine  (cytosol)
   Genes: WP_018658946.1

17. Hypoxanthine phosphoribosyltransferase (Hypoxanthine) (HXPRT), EC 2.4.2.8
   Hypoxanthine + 5-Phospho-alpha-D-ribose 1-diphosphate → IMP + Diphosphate  (cytosol)
   Genes: WP_018659773.1

18. Purine-nucleoside phosphorylase (Inosine) (PUNP5), EC 2.4.2.15
   Inosine + Phosphate ⇌ Hypoxanthine + Alpha-D-Ribose 1-phosphate  (cytosol)
   Genes: WP_018658647.1 or WP_018658795.1

19. Purine-nucleoside phosphorylase (Guanosine) (PUNP3), EC 2.4.2.15
   Guanosine + Phosphate ⇌ Guanine + Alpha-D-Ribose 1-phosphate  (cytosol)
   Genes: WP_018658647.1 or WP_018658795.1

20. Guanine phosphoribosyltransferase (GUAPRT), EC 2.4.2.8
   Guanine + 5-Phospho-alpha-D-ribose 1-diphosphate → GMP + Diphosphate  (cytosol)
   Genes: WP_018658671.1 or WP_018659773.1

21. Guanylate kinase (GMP:ATP) (GK1), EC 2.7.4.8
   ATP + GMP ⇌ ADP + GDP  (cytosol)
   Genes: WP_018658885.1 or WP_018659987.1

22. Purine-nucleoside phosphorylase (Xanthosine) (PUNP7), EC 2.4.2.1
   Phosphate + Xanthosine ⇌ Alpha-D-Ribose 1-phosphate + Xanthine  (cytosol)
   Genes: WP_018658647.1 or WP_018658795.1

23. Xanthine phosphoribosyltransferase (XPPT), EC 2.4.2.8
   5-Phospho-alpha-D-ribose 1-diphosphate + Xanthine → Diphosphate + Xanthosine 5'-phosphate  (cytosol)
   Genes: WP_018658638.1 or WP_018659761.1

24. Uracil phosphoribosyltransferase (UPPRT), EC 2.4.2.9
   5-Phospho-alpha-D-ribose 1-diphosphate + Uracil → Diphosphate + UMP  (cytosol)
   Genes: WP_018659590.1

25. 5'-nucleotidase (UMP) (NTD2), EC 3.1.3.5
   H2O + UMP → Phosphate + Uridine  (cytosol)

26. Uridine kinase  ATPUridine (URIK1), EC 2.7.1.48
   ATP + Uridine → ADP + H+ + UMP  (cytosol)
   Genes: WP_026314357.1

27. UMP kinase (UMPK), EC 2.7.4.4
   ATP + UMP ⇌ ADP + UDP  (cytosol)
   Genes: WP_018658656.1 or WP_018658680.1

28. Uridine kinase (GTP:Uridine) (URIK2), EC 2.7.1.48
   GTP + Uridine → GDP + H+ + UMP  (cytosol)
   Genes: WP_026314357.1

29. ATP:cytidine 5'-phosphotransferase (CYTDK1), EC 2.7.1.48
   ATP + Cytidine → ADP + CMP + H+  (cytosol)
   Genes: WP_026314357.1

30. Cytidine kinase (GTP) (CYTDK2), EC 2.7.1.48
   Cytidine + GTP → CMP + GDP + H+  (cytosol)
   Genes: WP_026314357.1

31. Cytidylate kinase (CMP) (CYTK1), EC 2.7.4.25
   ATP + CMP ⇌ ADP + CDP  (cytosol)
   Genes: WP_018658656.1

32. Nucleoside-diphosphate kinase (ATP:CDP) (NDPK3), EC 2.7.4.6
   ATP + CDP ⇌ ADP + CTP  (cytosol)
   Genes: WP_018659704.1

33. Nucleoside-triphosphatase (CTP) (NTP5), EC 3.6.1.5
   CTP + H2O → CDP + H+ + Phosphate  (cytosol)
   Genes: WP_018658877.1

34. Ribonucleoside-diphosphate reductase (CDP) (RNDR3), EC 1.17.4.1
   CDP + Reduced thioredoxin → DCDP + H2O + Oxidized thioredoxin  (cytosol)
   Genes: WP_018659329.1 or WP_018659819.1

35. Cytidylate kinase (dCMP) (CYTK2), EC 2.7.4.25
   ATP + DCMP ⇌ ADP + DCDP  (cytosol)
   Genes: WP_018658656.1

36. Nucleoside-diphosphate kinase (ATP:dCDP) (NDPK7), EC 2.7.4.6
   ATP + DCDP ⇌ ADP + DCTP  (cytosol)
   Genes: WP_018659704.1

37. Nucleoside triphosphate pyrophosphorylase (dctp) (NTPP3), EC 3.6.1.65
   DCTP + H2O → DCMP + H+ + Diphosphate  (cytosol)
   Genes: WP_040407949.1 or WP_051079242.1

38. Nucleoside triphosphate pyrophosphorylase (ctp) (NTPP4), EC 3.6.1.8
   CTP + H2O → CMP + H+ + Diphosphate  (cytosol)
   Genes: WP_040407949.1 or WP_051079242.1

39. Ribonucleoside triphosphate reductase  CTP (RNTR3), EC 1.17.4.2
   CTP + Reduced thioredoxin → DCTP + H2O + Oxidized thioredoxin  (cytosol)
   Genes: WP_018658779.1 or WP_018659328.1

40. Deoxycytidine deaminase (DCYTD), EC 3.5.4.5
   Deoxycytidine + H+ + H2O → Deoxyuridine + Ammonium  (cytosol)
   Genes: WP_018658831.1

41. Deoxyuridine kinase (ATP:Deoxyuridine) (DURIK1), EC 2.7.1.21
   ATP + Deoxyuridine → ADP + DUMP + H+  (cytosol)
   Genes: WP_018659594.1

42. Thymidylate synthase (TMDS), EC 2.1.1.45
   DUMP + 5,10-Methylenetetrahydrofolate → 7,8-Dihydrofolate + DTMP  (cytosol)
   Genes: WP_018658798.1

43. DTMP kinase (DTMPK), EC 2.7.4.9
   ATP + DTMP ⇌ ADP + DTDP  (cytosol)
   Genes: WP_018659737.1

44. Nucleoside-diphosphate kinase (ATP:dTDP) (NDPK4), EC 2.7.4.6
   ATP + DTDP ⇌ ADP + DTTP  (cytosol)
   Genes: WP_018659704.1

45. Nucleoside triphosphate pyrophosphorylase (dttp) (NTPP7), EC 3.6.1.19
   DTTP + H2O → DTMP + H+ + Diphosphate  (cytosol)
   Genes: WP_040407949.1 or WP_051079242.1

46. Uridylate kinase (dUMP) (URIDK2r), EC 2.7.4.9
   ATP + DUMP ⇌ ADP + DUDP  (cytosol)
   Genes: WP_018658656.1 or WP_018658680.1 or WP_018659737.1

47. Nucleoside-diphosphate kinase (ATP:dUDP) (NDPK6), EC 2.7.4.6
   ATP + DUDP ⇌ ADP + DUTP  (cytosol)
   Genes: WP_018659704.1

48. DUTP diphosphatase (DUTPDP), EC 3.6.1.23
   DUTP + H2O → DUMP + H+ + Diphosphate  (cytosol)
   Genes: WP_018659628.1 or WP_040407949.1

49. GTP amine hydrolysis (spontaneous) (GTPHs)
   GTP + H+ + H2O → Ammonium + XTP  (cytosol)
   Genes: none (spontaneous)

50. Nucleoside triphosphate pyrophosphorylase (xtp) (NTPP11), EC 3.6.1.66
   H2O + XTP → H+ + Diphosphate + Xanthosine 5'-phosphate  (cytosol)
   Genes: WP_018659821.1

51. Nucleoside-diphosphate kinase (ATP:GDP) (NDPK1), EC 2.7.4.6
   ATP + GDP ⇌ ADP + GTP  (cytosol)
   Genes: WP_018659704.1

52. Nucleoside-diphosphate kinase (ATP:UDP) (NDPK2), EC 2.7.4.6
   ATP + UDP ⇌ ADP + UTP  (cytosol)
   Genes: WP_018659704.1

53. Nucleoside triphosphate pyrophosphorylase (utp) (NTPP8), EC 3.6.1.8
   H2O + UTP → H+ + Diphosphate + UMP  (cytosol)
   Genes: WP_040407949.1 or WP_051079242.1

54. Ribonucleoside triphosphate reductase  UTP (RNTR4), EC 1.17.4.2
   Reduced thioredoxin + UTP → DUTP + H2O + Oxidized thioredoxin  (cytosol)
   Genes: WP_018658779.1 or WP_018659328.1

55. Nicotinate-nucleotide adenylyltransferase (NNATr), EC 2.7.7.18
   ATP + H+ + Nicotinate D-ribonucleotide ⇌ Deamino-NAD+ + Diphosphate  (cytosol)
   Genes: WP_018659462.1

56. Nucleoside-triphosphatase (GTP) (NTP3), EC 3.6.5.6
   GTP + H2O → GDP + H+ + Phosphate  (cytosol)
   Genes: WP_018658877.1

57. Nucleoside triphosphate pyrophosphorylase (gtp) (NTPP2), EC 3.6.1.8
   GTP + H2O → GMP + H+ + Diphosphate  (cytosol)
   Genes: WP_040407949.1 or WP_051079242.1

58. Nucleoside triphosphate pyrophosphorylase (atp) (NTPP6), EC 3.6.1.8
   ATP + H2O → AMP + H+ + Diphosphate  (cytosol)
   Genes: WP_040407949.1 or WP_051079242.1

59. Ribonucleoside-diphosphate reductase (ADP) (RNDR1), EC 1.17.4.1
   ADP + Reduced thioredoxin → DADP + H2O + Oxidized thioredoxin  (cytosol)
   Genes: WP_018659329.1 or WP_018659819.1

60. Deoxyadenylate kinase (DADK), EC 2.7.4.3
   ATP + DAMP ⇌ ADP + DADP  (cytosol)
   Genes: WP_018659687.1 or WP_026314269.1

61. Nucleoside-diphosphate kinase (ATP:dADP) (NDPK8), EC 2.7.4.6
   ATP + DADP ⇌ ADP + DATP  (cytosol)
   Genes: WP_018659704.1

62. DATP amine hydrolysis (spontaneous) (DATPHs)
   DATP + H+ + H2O → DITP + Ammonium  (cytosol)
   Genes: none (spontaneous)

63. Nucleoside triphosphate pyrophosphorylase (ditp) (NTPP10), EC 3.6.1.66
   DITP + H2O → DIMP + H+ + Diphosphate  (cytosol)
   Genes: WP_018659821.1 or WP_051079242.1

64. 5'-nucleotidase (dIMP) (NTD12)
   DIMP + H2O → Deoxyinosine + Phosphate  (cytosol)

65. Nucleoside triphosphate pyrophosphorylase (datp) (NTPP5), EC 3.6.1.19
   DATP + H2O → DAMP + H+ + Diphosphate  (cytosol)
   Genes: WP_040407949.1 or WP_051079242.1

66. 5'-nucleotidase (dAMP) (NTD6), EC 3.1.3.89
   DAMP + H2O → Deoxyadenosine + Phosphate  (cytosol)

67. Ribonucleoside-diphosphate reductase (GDP) (RNDR2), EC 1.17.4.1
   GDP + Reduced thioredoxin → DGDP + H2O + Oxidized thioredoxin  (cytosol)
   Genes: WP_018659329.1 or WP_018659819.1

68. Deoxyguanylate kinase (dGMP:ATP) (DGK1), EC 2.7.4.8
   ATP + DGMP ⇌ ADP + DGDP  (cytosol)
   Genes: WP_018658885.1 or WP_018659987.1

69. Nucleoside-diphosphate kinase (ATP:dGDP) (NDPK5), EC 2.7.4.6
   ATP + DGDP ⇌ ADP + DGTP  (cytosol)
   Genes: WP_018659704.1

70. Nucleoside triphosphate pyrophosphorylase (dgtp) (NTPP1), EC 3.6.1.19
   DGTP + H2O → DGMP + H+ + Diphosphate  (cytosol)
   Genes: WP_040407949.1 or WP_051079242.1

71. Ribonucleoside-diphosphate reductase (UDP) (RNDR4), EC 1.17.4.1
   Reduced thioredoxin + UDP → DUDP + H2O + Oxidized thioredoxin  (cytosol)
   Genes: WP_018659329.1 or WP_018659819.1

72. Ribonucleoside triphosphate reductase  ATP (RNTR1), EC 1.17.4.2
   ATP + Reduced thioredoxin → DATP + H2O + Oxidized thioredoxin  (cytosol)
   Genes: WP_018658779.1 or WP_018659328.1

73. Ribonucleoside triphosphate reductase  GTP (RNTR2), EC 1.17.4.2
   GTP + Reduced thioredoxin → DGTP + H2O + Oxidized thioredoxin  (cytosol)
   Genes: WP_018658779.1 or WP_018659328.1

74. Thymidine kinase (ATP:thymidine) (TMDK1), EC 2.7.1.21
   ATP + Thymidine → ADP + DTMP + H+  (cytosol)
   Genes: WP_018659594.1

Genes: WP_018659687.1, WP_018659987.1, WP_018659639.1, WP_018658671.1, WP_018658831.1, WP_026314357.1, WP_018658656.1, WP_026314269.1, WP_018658885.1, WP_018659737.1, WP_018659594.1, WP_018658946.1, WP_018659628.1, WP_040407949.1, WP_018659773.1, WP_018659704.1, WP_018659462.1, WP_018658877.1, WP_051079242.1, WP_018659821.1, WP_018658647.1, WP_018658795.1, WP_018659329.1, WP_018659819.1, WP_018658779.1, WP_018659328.1, WP_018658798.1, WP_018658680.1, WP_018659590.1, WP_018658638.1, WP_018659761.1